Nitrate reduction (assimilation) in Nocardioides cavernaquae

Class: Nitrogen metabolism. Proteins placed by automatic annotation (unreviewed entries).

Member: assimilatory sulfite reductase (ferredoxin) (EC 1.8.7.1). Genes: D4739_08765 (A0A3A5HA76)
  hydrogen sulfide + 6 oxidized [2Fe-2S]-[ferredoxin] + 3 H2O = sulfite + 6 reduced [2Fe-2S]-[ferredoxin] + 7 H(+) [RHEA:23132]
